Organism: Candidatus Thorarchaeota archaeon bin8, genome GCA_020355105.1 (Asgardarchaeota); 1 of 3 orthologous groups of one pathway present.

- LplA, Lipoate-protein ligase A (COG0095; EC 6.3.1.20): JSW05_00580 (UCH04692.1, 255 aa), JSW05_12000 (UCH04277.1, 265 aa)
Not found in this genome: LipA (COG0320), LipB (COG0321)

Pathway or system: Lipoate biosynthesis.
